A KEGG organism pathway
Organism: Fulvitalea axinellae (Prokaryotes > Bacteria > Bacteroidota > Fulvitalea)
Projected from a reference pathway through KEGG orthologs, so not all of it need apply to this organism.

## Reaction sequence 1
Step 1: Acetyl-CoA <=> Acetyl phosphate. Acetyl-CoA + Orthophosphate <=> CoA + Acetyl phosphate (R00230, EC 2.3.1.8). Catalysed by phosphate acetyltransferase: FUAX_23110.
Step 2: Acetyl phosphate <=> Acetate. ATP + Acetate <=> ADP + Acetyl phosphate (R00315, EC 2.7.2.1). Catalysed by acetate kinase: ackA (FUAX_23090).

## Reaction sequence 2 (genes listed for only part of it)
Step 1: Acetyl-CoA => Pyruvate. Reaction R01196 or R10866. No gene is listed for this step.
Step 2: Pyruvate => Phosphoenolpyruvate. Reaction R00199 or R00206. No gene is listed for this step.
Step 3: Phosphoenolpyruvate => Oxaloacetate. Orthophosphate + Oxaloacetate <=> H2O + Phosphoenolpyruvate + CO2 (R00345, EC 4.1.1.31). Catalysed by phosphoenolpyruvate carboxylase: ppc (FUAX_27010).
- Alternative to steps 2-3: Pyruvate => Oxaloacetate. ATP + Pyruvate + HCO3- <=> ADP + Orthophosphate + Oxaloacetate (R00344, EC 6.4.1.1). Catalysed by pyruvate carboxylase subunit B: FUAX_13740.
Step 4: Oxaloacetate => (S)-Malate. (S)-Malate + NAD+ <=> Oxaloacetate + NADH + H+ (R00342, EC 1.1.1.37). Catalysed by malate dehydrogenase: mdh (FUAX_36120).
Step 5: (S)-Malate <=> Fumarate. (S)-Malate <=> Fumarate + H2O (R01082, EC 4.2.1.2). Catalysed by fumarate hydratase, class I: fumA (FUAX_44740); fumarate hydratase, class II: fumC (FUAX_31790).
Step 6: Fumarate <=> Succinate. Quinone + Succinate <=> Hydroquinone + Fumarate (R02164, EC 1.3.5.1). Catalysed by succinate dehydrogenase flavoprotein subunit: sdhA (FUAX_13000); succinate dehydrogenase iron-sulfur subunit: sdhB_2 (FUAX_12990); succinate dehydrogenase cytochrome b subunit: sdhC (FUAX_13010).
Step 7: Succinate => Succinyl-CoA. ATP + Succinate + CoA <=> ADP + Orthophosphate + Succinyl-CoA (R00405, EC 6.2.1.5). Catalysed by succinyl-CoA synthetase alpha subunit: sucD (FUAX_26660); succinyl-CoA synthetase beta subunit: sucC (FUAX_21390).
Step 8: Succinyl-CoA => 2-Oxoglutarate. Reaction R01197. No gene is listed for this step.
Step 9: 2-Oxoglutarate => Isocitrate. Isocitrate + NADP+ <=> 2-Oxoglutarate + CO2 + NADPH + H+ (R00267, EC 1.1.1.42). Catalysed by isocitrate dehydrogenase: leuB_1 (FUAX_03770), FUAX_19840.
Step 10: Isocitrate => cis-Aconitate. Isocitrate <=> cis-Aconitate + H2O (R01900, EC 4.2.1.3). Catalysed by aconitate hydratase: FUAX_26860, acnA (FUAX_28970).
Step 11: cis-Aconitate => Citrate. Citrate <=> cis-Aconitate + H2O (R01325, EC 4.2.1.3). Catalysed by aconitate hydratase: FUAX_26860, acnA.
Step 12: Citrate => (3S)-Citryl-CoA. Reaction R01322. No gene is listed for this step.
Step 13: (3S)-Citryl-CoA => Oxaloacetate + Acetyl-CoA. Reaction R00354. No gene is listed for this step.

## Further reactions
- Acetyl-CoA => Malonyl-CoA. ATP + Acetyl-CoA + HCO3- <=> ADP + Orthophosphate + Malonyl-CoA (R00742, EC 6.4.1.2). Catalysed by acetyl-CoA carboxylase, biotin carboxylase subunit: accC (FUAX_30630); acetyl-CoA carboxylase carboxyl transferase subunit alpha: accA (FUAX_14390); acetyl-CoA carboxylase carboxyl transferase subunit beta: accD (FUAX_11260); acetyl-CoA carboxylase biotin carboxyl carrier protein: accB (FUAX_30620).
- (S)-Methylmalonyl-CoA => (R)-Methylmalonyl-CoA. (R)-Methylmalonyl-CoA <=> (S)-Methylmalonyl-CoA (R02765, EC 5.1.99.1). Catalysed by methylmalonyl-CoA/ethylmalonyl-CoA epimerase: FUAX_16020.
- (R)-Methylmalonyl-CoA <=> Succinyl-CoA (R00833, EC 5.4.99.2). Catalysed by methylmalonyl-CoA mutase: mcm3 (FUAX_15950), mcm2 (FUAX_15960).
- Acetoacetyl-CoA => Acetyl-CoA. 2 Acetyl-CoA <=> CoA + Acetoacetyl-CoA (R00238, EC 2.3.1.9). Catalysed by acetyl-CoA C-acetyltransferase: FUAX_13690.
- Formate + Tetrahydrofolate => 10-Formyltetrahydrofolate. Tetrahydrofolate + Formate + ATP <=> ADP + Orthophosphate + 10-Formyltetrahydrofolate (R00943, EC 6.3.4.3). Catalysed by formate--tetrahydrofolate ligase: fhs (FUAX_25550).
- 10-Formyltetrahydrofolate => 5,10-Methenyltetrahydrofolate. 5,10-Methenyltetrahydrofolate + H2O <=> 10-Formyltetrahydrofolate + H+ (R01655, EC 3.5.4.9). Catalysed by methylenetetrahydrofolate dehydrogenase (NADP+) / methenyltetrahydrofolate cyclohydrolase: folD (FUAX_16870).
- 5,10-Methenyltetrahydrofolate => 5,10-Methylenetetrahydrofolate. 5,10-Methylenetetrahydrofolate + NADP+ <=> 5,10-Methenyltetrahydrofolate + NADPH (R01220, EC 1.5.1.5). Catalysed by methylenetetrahydrofolate dehydrogenase (NADP+) / methenyltetrahydrofolate cyclohydrolase: folD.
- 5,10-Methylenetetrahydrofolate => 5-Methyltetrahydrofolate. 5-Methyltetrahydrofolate + NAD+ <=> 5,10-Methylenetetrahydrofolate + NADH + H+ (R07168, EC 1.5.1.54). Catalysed by methylenetetrahydrofolate reductase (NADH): metF (FUAX_37440).
- Acetate => Acetyl-CoA. ATP + Acetate + CoA <=> AMP + Diphosphate + Acetyl-CoA (R00235, EC 6.2.1.1). Catalysed by acetyl-CoA synthetase: acsA (FUAX_46490).

This pathway is Carbon fixation pathways in prokaryotes - Fulvitalea axinellae.
KEGG pathway fax00720
Class: Metabolism > Energy metabolism

## Modules complete in this genome
- Phosphate acetyltransferase-acetate kinase pathway, acetyl-CoA => acetate (M00579)
